Organism: Oropetium thomaeum
Source: MapMan bin assignment (PLAZA 5.0)

Genes assigned to this bin (10):
Ot_Chr4_g00131, Ot_Chr3_g22239, Ot_Chr7_g09547, Ot_Chr9_g14508, Ot_Chr5_gn36322, Ot_Chr4_g07558, Ot_Chr9_gn39508, Ot_Chr5_gn36300, Ot_Chr3_g11598, Ot_Chr5_g03021

MapMan bin: RNA processing > RNA modification > mRNA methylation > N6-methyladenosine methylation reading > methylation reader (ECT)
Identifier: 16.5.8.2.1
Parent bin: RNA processing > RNA modification > mRNA methylation > N6-methyladenosine methylation reading
